Virion - Lassa virus and SFTS virus - Camelus bactrianus (Bactrian camel)
KEGG pathway cbai03273
Organism: Camelus bactrianus (Bactrian camel) (Eukaryotes > Animals > Mammals > Artiodactyla)
The steps and any description are KEGG's general ones. This genome's genes are matched to them by orthology.
Class: Genetic Information Processing > Information processing in viruses

Genes
DAG1 (105080256): dystroglycan 1 [K06265]
TFRC (105072396): transferrin receptor protein 1 [K06503]
LAMP1 (105066883): lysosome-associated membrane glycoprotein 1 [K06528]
LAMP2 (105075951): lysosome-associated membrane glycoprotein 2 isoform X1 [K06528]
CD209 (105078283): CD209 antigen-like protein E [K06563]
NRP2 (105072977): neuropilin-2 isoform X1 [K06819]
MYH14 (105062659): myosin heavy chain 9/10/11/14 [K10352]
MYH9 (105073170): myosin heavy chain 9/10/11/14 [K10352]
MYH11 (105073736): myosin heavy chain 9/10/11/14 [K10352]
MYH10 (105077547): myosin heavy chain 9/10/11/14 [K10352]
PCDH20 (105064466): protocadherin delta 1 [K16498]
PCDH1 (105065469): protocadherin delta 1 [K16498]
PCDH11X (105067165): protocadherin delta 1 [K16498]
PCDH7 (105075304): protocadherin delta 1 [K16498]
PCDH9 (105083650): protocadherin delta 1 [K16498]
